Pathway: beta-Lactam resistance - Methylomarinovum caldicuralii
KEGG pathway mcau01501
Organism: Methylomarinovum caldicuralii (Prokaryotes > Bacteria > other Gammaproteobacteria > Methylomarinovum)
Derived from the reference map by orthology, which does not show that the pathway is active here.
Class: Human Diseases > Drug resistance: antimicrobial

Interactions and regulation (reference wiring, genes placed by orthology):
beta-Lactam antibiotics inhibits MIT9_P2102 [mrcA], MIT9_P0335 [mrdA], MIT9_P0300 [ftsI] and the complex of MIT9_P2093 [acrA] + MIT9_P1537 [tolC].
beta-Lactam antibiotics indirectly activates MIT9_P2248 [ampG].
MIT9_P2248 [ampG] indirectly activates MIT9_P2573 [nagZ].

Genes:
MIT9_P2248: MFS transporter, PAT family, beta-lactamase induction signal transducer AmpG [K08218]
MIT9_P2573: beta-N-acetylhexosaminidase [K01207; EC 3.2.1.52]
MIT9_P2093: membrane fusion protein, multidrug efflux system [K03585]
MIT9_P1537: outer membrane protein [K12340]
MIT9_P2102: penicillin-binding protein 1A [K05366; EC 2.4.99.28, 3.4.16.4]
MIT9_P0335: penicillin-binding protein 2 [K05515; EC 3.4.16.4]
MIT9_P0300: cell division protein FtsI [K03587; EC 3.4.16.4]
